A KEGG organism pathway
Organism: Myotis myotis (greater mouse-eared bat) (Eukaryotes > Animals > Mammals > Chiroptera)
Genes are placed on KEGG's reference pathway by orthology. The organism may not use every step.

Interactions and regulation (reference wiring, genes placed by orthology)
- Key: -> activation, -| inhibition, => induced expression, =| repressed expression, --- binding, -+- dissociation, ..> indirect effect, -/- lost interaction, ... state change.
- KRAS -> PIK3CB group (PIK3CB, PIK3CA, PIK3CD, PIK3R1, PIK3R2, 118675217 [PIK3R1_2_3]); BRAF/RAF1/ARAF; RALGDS/118660540 [RALGDS]
- BRAF/RAF1/ARAF -> MAP2K1 (phosphorylation)
- MAP2K1 -> MAPK3/MAPK1; MAPK9 group (MAPK9, MAPK10, MAPK8, 118652068 [JNK]) (phosphorylation)
- RALGDS/118660540 [RALGDS] -> RALA/RALB
- RALA/RALB -> RALBP1; PLD2/PLD1
- PLD2/PLD1 -> Phosphatidate
- RALBP1 -| RAC1 group (RAC1, CDC42, RAC2, RAC3)
- Phosphatidylinositol-3,4,5-trisphosphate -> PIK3CB group; ARHGEF6; AKT1/AKT2/AKT3
- ARHGEF6 -> RAC1/RAC2/RAC3
- RAC1/RAC2/RAC3 -> NFKB1/RELA
- AKT1/AKT2/AKT3 -> CHUK/IKBKB/IKBKG (phosphorylation)
- AKT1/AKT2/AKT3 -| BAD; CASP9 (phosphorylation)
- BAD -| BCL2L1
- CHUK/IKBKB/IKBKG -> NFKB1/RELA
- TGFA -> EGFR
- EGFR --- ERBB2
- EGF -> EGFR
- the complex of ERBB2 + EGFR -> JAK1
- the complex of ERBB2 + EGFR ..> PIK3CB group
- PIK3CB group -> Phosphatidylinositol-3,4,5-trisphosphate
- AKT1/AKT2/AKT3 -> BCL2L1
- AKT1/AKT2/AKT3 ..> NFKB1/RELA
- AKT1/AKT2/AKT3 -> MTOR (phosphorylation)
- MTOR -> RPS6KB2 group (RPS6KB2, RPS6KB1, 118649569 [RPS6KB], 118649570 [RPS6KB])
- NFKB1/RELA => VEGFA
- JAK1 -> STAT3; STAT1 (phosphorylation)
- STAT1 => VEGFA
- STAT3 => VEGFA
- 118667589 [CDKN2A] -+- CDK4/CDK6 (missing interaction)
- CDK4/CDK6 --- CCND1
- TP53 -/- CDKN1A; GADD45G/GADD45B/GADD45A; BAX; BAK1; DDB2; POLK
- the complex of CDK4/CDK6 + CCND1 phosphorylates RB1
- RB1 -+- E2F1/E2F2/E2F3
- TGFB1/TGFB2/TGFB3 -> the complex of TGFBR1 + TGFBR2
- the complex of TGFBR1 + TGFBR2 -> SMAD2/SMAD3 (phosphorylation)
- SMAD2/SMAD3 --- SMAD4
- TGFBR1 --- TGFBR2
- BRCA2 --- RAD51

Genes
- PIK3CB (118668125): phosphatidylinositol 4,5-bisphosphate 3-kinase catalytic subunit beta isoform isoform X1 [K00922; EC 2.7.1.153]
- PIK3CA (118675045): phosphatidylinositol 4,5-bisphosphate 3-kinase catalytic subunit alpha isoform isoform X1 [K00922; EC 2.7.1.153]
- PIK3CD (118677590): phosphatidylinositol 4,5-bisphosphate 3-kinase catalytic subunit delta isoform isoform X1 [K00922; EC 2.7.1.153]
- PLD2 (118671949): phospholipase D2 isoform X1 [K01115; EC 3.1.4.4]
- PLD1 (118675412): phospholipase D1 isoform X1 [K01115; EC 3.1.4.4]
- CDK4 (118651037): cyclin-dependent kinase 4 [K02089; EC 2.7.11.22]
- CDK6 (118666224): cyclin-dependent kinase 6 [K02091; EC 2.7.11.22]
- BAD (118665363): bcl2-associated agonist of cell death [K02158]
- BAX (118655437): apoptosis regulator BAX isoform X1 [K02159]
- NFKB1 (118671867): nuclear factor NF-kappa-B p105 subunit isoform X1 [K02580]
- PIK3R1 (118656203): phosphatidylinositol 3-kinase regulatory subunit alpha isoform X1 [K02649]
- PIK3R2 (118657573): phosphatidylinositol 3-kinase regulatory subunit beta isoform X1 [K02649]
- 118675217: phosphatidylinositol 3-kinase regulatory subunit gamma isoform X1 [K02649]
- POLK (118656304): DNA polymerase kappa isoform X1 [K03511; EC 2.7.7.7]
- EGF (118672981): pro-epidermal growth factor [K04357]
- EGFR (118665909): epidermal growth factor receptor isoform X1 [K04361; EC 2.7.10.1]
- BRAF (118666337): serine/threonine-protein kinase B-raf isoform X1 [K04365; EC 2.7.11.1]
- RAF1 (118668076): RAF proto-oncogene serine/threonine-protein kinase isoform X1 [K04366; EC 2.7.11.1]
- MAP2K1 (118654213): dual specificity mitogen-activated protein kinase kinase 1 isoform X1 [K04368; EC 2.7.12.2]
- MAPK3 (118656605): mitogen-activated protein kinase 3 [K04371; EC 2.7.11.24]
- MAPK1 (118678650): mitogen-activated protein kinase 1 isoform X1 [K04371; EC 2.7.11.24]
- TGFBR2 (118668257): TGF-beta receptor type-2 [K04388; EC 2.7.11.30]
- RAC1 (118657696): ras-related C3 botulinum toxin substrate 1 isoform X1 [K04392]
- CDC42 (118675144): cell division control protein 42 homolog isoform X1 [K04393]
- CASP9 (118677148): caspase-9 isoform X1 [K04399; EC 3.4.22.62]
- GADD45G (118652529): growth arrest and DNA damage-inducible protein GADD45 gamma isoform X1 [K04402]
- GADD45B (118658909): growth arrest and DNA damage-inducible protein GADD45 beta [K04402]
- GADD45A (118676452): growth arrest and DNA damage-inducible protein GADD45 alpha isoform X1 [K04402]
- 118652068: mitogen-activated protein kinase 9-like [K04440; EC 2.7.11.24]
- MAPK9 (118657754): mitogen-activated protein kinase 9 isoform X1 [K04440; EC 2.7.11.24]
- MAPK10 (118670993): mitogen-activated protein kinase 10 isoform X1 [K04440; EC 2.7.11.24]
- MAPK8 (118679322): mitogen-activated protein kinase 8 isoform X1 [K04440; EC 2.7.11.24]
- TP53 (118672084): cellular tumor antigen p53 isoform X1 [K04451]
- AKT1 (118655031): RAC-alpha serine/threonine-protein kinase isoform X1 [K04456; EC 2.7.11.1]
- AKT2 (118674834): RAC-beta serine/threonine-protein kinase [K04456; EC 2.7.11.1]
- AKT3 (118678909): RAC-gamma serine/threonine-protein kinase isoform X1 [K04456; EC 2.7.11.1]
- CHUK (118669852): inhibitor of nuclear factor kappa-B kinase subunit alpha isoform X1 [K04467; EC 2.7.11.10]
- RAD51 (118649936): DNA repair protein RAD51 homolog 1 [K04482]
- SMAD2 (118662725): mothers against decapentaplegic homolog 2 isoform X1 [K04500]
- SMAD4 (118662909): mothers against decapentaplegic homolog 4 [K04501]
- CCND1 (118665181): G1/S-specific cyclin-D1 isoform X1 [K04503]
- BCL2L1 (118663066): bcl-2-like protein 1 isoform X1 [K04570]
- TGFBR1 (118667263): TGF-beta receptor type-1 isoform X1 [K04674; EC 2.7.11.30]
- 118649569: LOW QUALITY PROTEIN: ribosomal protein S6 kinase beta-2-like [K04688; EC 2.7.11.1]
- 118649570: ribosomal protein S6 kinase beta-2-like [K04688; EC 2.7.11.1]
- RPS6KB2 (118665219): ribosomal protein S6 kinase beta-2 [K04688; EC 2.7.11.1]
- RPS6KB1 (118671643): ribosomal protein S6 kinase beta-1 isoform X1 [K04688; EC 2.7.11.1]
- STAT3 (118671501): signal transducer and activator of transcription 3 isoform X1 [K04692]
- RELA (118665292): transcription factor p65 [K04735]
- ERBB2 (118671218): receptor tyrosine-protein kinase erbB-2 isoform X1 [K05083; EC 2.7.10.1]
- VEGFA (118660010): vascular endothelial growth factor A [K05448]
- ARHGEF6 (118653939): rho guanine nucleotide exchange factor 6 isoform X1 [K05729]
- RB1 (118651068): retinoblastoma-associated protein isoform X1 [K06618]
- E2F3 (118676306): transcription factor E2F3 isoform X1 [K06620]
- 118667589: cyclin-dependent kinase inhibitor 2A-like isoform X1 [K06621]
- CDKN1A (118659964): cyclin-dependent kinase inhibitor 1 [K06625]
- MTOR (118675322): serine/threonine-protein kinase mTOR isoform X1 [K07203; EC 2.7.11.1]
- IKBKB (118650776): inhibitor of nuclear factor kappa-B kinase subunit beta isoform X1 [K07209; EC 2.7.11.10]
- IKBKG (118653690): NF-kappa-B essential modulator isoform X1 [K07210]
- KRAS (118649554): GTPase KRas isoform X1 [K07827]
- RALA (118665967): ras-related protein Ral-A [K07834]
- RALB (118661595): ras-related protein Ral-B [K07835]
- RAC2 (118651367): ras-related C3 botulinum toxin substrate 2 [K07860]
- RAC3 (118671203): ras-related C3 botulinum toxin substrate 3 isoform X1 [K07861]
- 118660540: LOW QUALITY PROTEIN: ral guanine nucleotide dissociation stimulator-like [K08732]
- RALGDS (118666917): ral guanine nucleotide dissociation stimulator isoform X1 [K08732]
- RALBP1 (118663831): ralA-binding protein 1 isoform X1 [K08773]
- TGFA (118668883): protransforming growth factor alpha isoform X1 [K08774]
- BRCA2 (118651699): breast cancer type 2 susceptibility protein [K08775]
- ARAF (118653778): serine/threonine-protein kinase A-Raf [K08845; EC 2.7.11.1]
- E2F2 (118676426): transcription factor E2F2 [K09389]
- DDB2 (118665064): DNA damage-binding protein 2 isoform X1 [K10140]
- JAK1 (118675339): tyrosine-protein kinase JAK1 isoform X1 [K11217; EC 2.7.10.2]
- STAT1 (118661220): signal transducer and activator of transcription 1-alpha/beta isoform X1 [K11220]
- TGFB1 (118674276): transforming growth factor beta-1 proprotein isoform X1 [K13375]
- TGFB2 (118678846): transforming growth factor beta-2 proprotein isoform X1 [K13376]
- TGFB3 (118658350): transforming growth factor beta-3 proprotein [K13377]
- BAK1 (118679638): bcl-2 homologous antagonist/killer isoform X1 [K14021]
- E2F1 (118663841): transcription factor E2F1 [K17454]
- SMAD3 (118654312): mothers against decapentaplegic homolog 3 isoform X1 [K23605]

Name of this pathway: Pancreatic cancer - Myotis myotis (greater mouse-eared bat)
KEGG pathway mmyo05212
Class: Human Diseases > Cancer: specific types

Infiltrating ductal adenocarcinoma is the most common malignancy of the pancreas. When most investigators use the term 'pancreatic cancer' they are referring to pancreatic ductal adenocarcinoma (PDA). Normal duct epithelium progresses to infiltrating cancer through a series of histologically defined precursors (PanINs). The overexpression of HER-2/neu and activating point mutations in the K-ras gene occur early, inactivation of the p16 gene at an intermediate stage, and the inactivation of p53, SMAD4, and BRCA2 occur relatively late. Activated K-ras engages multiple effector pathways. Although EGF receptors are conventionally regarded as upstream activators of RAS proteins, they can also act as RAS signal transducers via RAS-induced autocrine activation of the EGFR family ligands. Moreover, PDA shows extensive genomic instability and aneuploidy. Telomere attrition and mutations in p53 and BRCA2 are likely to contribute to these phenotypes. Inactivation of the SMAD4 tumour suppressor gene leads to loss of the inhibitory influence of the transforming growth factor-beta signalling pathway.
